Na+-translocating Fd:NADH oxidoreductase in Cobetia marina JCM 21022

Genome GCF_001720485.1 (Gammaproteobacteria); 6 of 6 orthologous groups present.

- RnfA, Na+-translocating ferredoxin:NAD+ oxidoreductase RNF, RnfA subunit (COG4657; EC 7.2.1.2): BFX80_RS05985 (WP_077374196.1, 193 aa)
  2 reduced [2Fe-2S]-[ferredoxin] + Na(+)(in) + NAD(+) + H(+) = 2 oxidized [2Fe-2S]-[ferredoxin] + Na(+)(out) + NADH
- RnfB, Na+-translocating ferredoxin:NAD+ oxidoreductase RNF, RnfB subunit (COG2878; EC 7.2.1.2): BFX80_RS02055 (WP_077378030.1, 85 aa), BFX80_RS05980 (WP_084208215.1, 215 aa)
  2 reduced [2Fe-2S]-[ferredoxin] + Na(+)(in) + NAD(+) + H(+) = 2 oxidized [2Fe-2S]-[ferredoxin] + Na(+)(out) + NADH
- RnfC, Na+-translocating ferredoxin:NAD+ oxidoreductase  RNF, RnfC subunit (COG4656; EC 7.2.1.2): BFX80_RS05975 (WP_157109439.1, 987 aa)
  2 reduced [2Fe-2S]-[ferredoxin] + Na(+)(in) + NAD(+) + H(+) = 2 oxidized [2Fe-2S]-[ferredoxin] + Na(+)(out) + NADH
- RnfD, Na+-translocating ferredoxin:NAD+ oxidoreductase  RNF, RnfD subunit (COG4658; EC 7.2.1.2): BFX80_RS05970 (WP_077374202.1, 346 aa)
  2 reduced [2Fe-2S]-[ferredoxin] + Na(+)(in) + NAD(+) + H(+) = 2 oxidized [2Fe-2S]-[ferredoxin] + Na(+)(out) + NADH
- RnfE, Na+-translocating ferredoxin:NAD+ oxidoreductase  RNF, RnfE subunit (COG4660; EC 7.2.1.2): BFX80_RS05960 (WP_084208213.1, 236 aa)
  2 reduced [2Fe-2S]-[ferredoxin] + Na(+)(in) + NAD(+) + H(+) = 2 oxidized [2Fe-2S]-[ferredoxin] + Na(+)(out) + NADH
- RnfG, Na+-translocating ferredoxin:NAD+ oxidoreductase RNF, RnfG subunit (COG4659; EC 7.2.1.2): BFX80_RS05965 (WP_084208214.1, 259 aa)
  2 reduced [2Fe-2S]-[ferredoxin] + Na(+)(in) + NAD(+) + H(+) = 2 oxidized [2Fe-2S]-[ferredoxin] + Na(+)(out) + NADH
